26 > 10 > 1 > 4 > 2
Solanum tuberosum, MapMan bin assignment (Mercator4 v7, UniTato)

Identifier: 26.10.1.4.2
Parent bin: 26 > 10 > 1 > 4

Genes assigned to this bin (1):
- Soltu.DM.10G011070
